A KEGG organism pathway
Organism: Paraburkholderia terrae (Prokaryotes > Bacteria > Betaproteobacteria > Paraburkholderia)
Derived from the reference map by orthology, which does not show that the pathway is active here.

## Reaction sequence 1
1) Acetyl-CoA <=> Acetyl phosphate. Acetyl-CoA + Orthophosphate <=> CoA + Acetyl phosphate (R00230, EC 2.3.1.8). Catalysed by phosphate acetyltransferase: C2L65_19645.
2) Acetyl phosphate <=> Acetate. ATP + Acetate <=> ADP + Acetyl phosphate (R00315, EC 2.7.2.1). Catalysed by acetate kinase: C2L65_19640.

## Reaction sequence 2 (genes listed for only part of it)
1) Acetyl-CoA => Pyruvate. Reaction R01196 or R10866. No gene is listed for this step.
2) Pyruvate => Phosphoenolpyruvate. ATP + Pyruvate + H2O <=> AMP + Phosphoenolpyruvate + Orthophosphate (R00199, EC 2.7.9.2). Catalysed by pyruvate, water dikinase: C2L65_06410.
3) Phosphoenolpyruvate => Oxaloacetate. Orthophosphate + Oxaloacetate <=> H2O + Phosphoenolpyruvate + CO2 (R00345, EC 4.1.1.31). Catalysed by phosphoenolpyruvate carboxylase: C2L65_11370, C2L65_26285, C2L65_32970.
4) Oxaloacetate => (S)-Malate. (S)-Malate + NAD+ <=> Oxaloacetate + NADH + H+ (R00342, EC 1.1.1.37). Catalysed by malate dehydrogenase: C2L65_28695.
5) (S)-Malate <=> Fumarate. (S)-Malate <=> Fumarate + H2O (R01082, EC 4.2.1.2). Catalysed by fumarate hydratase, class I: C2L65_10235; fumarate hydratase, class II: fumC (C2L65_04215).
6) Fumarate <=> Succinate. Quinone + Succinate <=> Hydroquinone + Fumarate (R02164, EC 1.3.5.1). Catalysed by succinate dehydrogenase flavoprotein subunit: C2L65_28675, C2L65_40505; succinate dehydrogenase iron-sulfur subunit: sdhB (C2L65_28670), sdhB (C2L65_40500); succinate dehydrogenase cytochrome b subunit: sdhC (C2L65_28685), sdhC (C2L65_40515); succinate dehydrogenase membrane anchor subunit: sdhD (C2L65_28680), sdhD (C2L65_40510).
7) Succinate => Succinyl-CoA. ATP + Succinate + CoA <=> ADP + Orthophosphate + Succinyl-CoA (R00405, EC 6.2.1.5). Catalysed by succinyl-CoA synthetase alpha subunit: C2L65_02240, C2L65_20195; succinyl-CoA synthetase beta subunit: C2L65_02235, C2L65_20200.
8) Succinyl-CoA => 2-Oxoglutarate. Reaction R01197. No gene is listed for this step.
9) 2-Oxoglutarate => Isocitrate. Isocitrate + NADP+ <=> 2-Oxoglutarate + CO2 + NADPH + H+ (R00267, EC 1.1.1.42). Catalysed by isocitrate dehydrogenase: C2L65_02955, C2L65_22650.
10) Isocitrate => cis-Aconitate. Isocitrate <=> cis-Aconitate + H2O (R01900, EC 4.2.1.3). Catalysed by aconitate hydratase: acnA (C2L65_28725); aconitate hydratase 2 / 2-methylisocitrate dehydratase: acnB (C2L65_30040).
11) cis-Aconitate => Citrate. Citrate <=> cis-Aconitate + H2O (R01325, EC 4.2.1.3). Catalysed by aconitate hydratase: acnA; aconitate hydratase 2 / 2-methylisocitrate dehydratase: acnB.
12) Citrate => (3S)-Citryl-CoA. Reaction R01322. No gene is listed for this step.
13) (3S)-Citryl-CoA => Oxaloacetate + Acetyl-CoA. Reaction R00354. No gene is listed for this step.

## Further reactions
- Acetyl-CoA => Malonyl-CoA. ATP + Acetyl-CoA + HCO3- <=> ADP + Orthophosphate + Malonyl-CoA (R00742, EC 6.4.1.2). Catalysed by acetyl-CoA carboxylase, biotin carboxylase subunit: accC (C2L65_13575), accC (C2L65_32940); acetyl-CoA carboxylase carboxyl transferase subunit alpha: C2L65_06035; acetyl-CoA carboxylase carboxyl transferase subunit beta: C2L65_28595; acetyl-CoA carboxylase biotin carboxyl carrier protein: C2L65_13570, accB (C2L65_32935), C2L65_32955.
- (R)-Methylmalonyl-CoA <=> Succinyl-CoA (R00833, EC 5.4.99.2). Catalysed by methylmalonyl-CoA mutase: C2L65_37225.
- L-Malyl-CoA <=> Acetyl-CoA + Glyoxylate (R00473, EC 4.1.3.24). Catalysed by malyl-CoA/(S)-citramalyl-CoA lyase: C2L65_26290.
- Propanoyl-CoA => L-erythro-3-Methylmalyl-CoA. Propanoyl-CoA + Glyoxylate <=> L-erythro-3-Methylmalyl-CoA (R00934, EC 4.1.3.24). Catalysed by malyl-CoA/(S)-citramalyl-CoA lyase: C2L65_26290.
- 3-Methylfumaryl-CoA => (3S)-Citramalyl-CoA. 3-Methylfumaryl-CoA + H2O <=> (3S)-Citramalyl-CoA (R09282, EC 4.2.1.153). Catalysed by 3-methylfumaryl-CoA hydratase: C2L65_34450.
- (3S)-Citramalyl-CoA <=> Acetyl-CoA + Pyruvate (R00237, EC 4.1.3.25). Catalysed by malyl-CoA/(S)-citramalyl-CoA lyase: C2L65_26290.
- Acetoacetyl-CoA => Acetyl-CoA. 2 Acetyl-CoA <=> CoA + Acetoacetyl-CoA (R00238, EC 2.3.1.9). Catalysed by acetyl-CoA C-acetyltransferase: C2L65_00980, C2L65_08455, C2L65_08485, C2L65_09265, C2L65_17870, C2L65_35520, C2L65_35600.
- 10-Formyltetrahydrofolate => 5,10-Methenyltetrahydrofolate. 5,10-Methenyltetrahydrofolate + H2O <=> 10-Formyltetrahydrofolate + H+ (R01655, EC 3.5.4.9). Catalysed by methylenetetrahydrofolate dehydrogenase (NADP+) / methenyltetrahydrofolate cyclohydrolase: C2L65_05570, C2L65_26300.
- 5,10-Methenyltetrahydrofolate => 5,10-Methylenetetrahydrofolate. 5,10-Methylenetetrahydrofolate + NADP+ <=> 5,10-Methenyltetrahydrofolate + NADPH (R01220, EC 1.5.1.5). Catalysed by methylenetetrahydrofolate dehydrogenase (NADP+) / methenyltetrahydrofolate cyclohydrolase: C2L65_05570, C2L65_26300.
- 5,10-Methylenetetrahydrofolate => 5-Methyltetrahydrofolate. 5-Methyltetrahydrofolate + NAD+ <=> 5,10-Methylenetetrahydrofolate + NADH + H+ (R07168, EC 1.5.1.54). Catalysed by methylenetetrahydrofolate reductase (NADH): metF (C2L65_15155).
- Acetate => Acetyl-CoA. ATP + Acetate + CoA <=> AMP + Diphosphate + Acetyl-CoA (R00235, EC 6.2.1.1). Catalysed by acetyl-CoA synthetase: C2L65_10135, acs (C2L65_10220), C2L65_20430, acs (C2L65_42195), acs (C2L65_44135).

## Compounds on the reference map, across all species
CO2; Pyruvate; Acetyl-CoA; 2-Oxoglutarate; Acetate; Oxaloacetate; Succinate; Glyoxylate; Formate; Phosphoenolpyruvate; Malonyl-CoA; Succinyl-CoA; Propanoyl-CoA; Tetrahydrofolate; Fumarate; 5,10-Methylenetetrahydrofolate; (S)-Malate; Citrate; 3-Oxopropanoate; Acetyl phosphate; Succinate semialdehyde; 10-Formyltetrahydrofolate; CO; HCO3-; Isocitrate; Acetoacetyl-CoA; cis-Aconitate; 5-Methyltetrahydrofolate; 5,10-Methenyltetrahydrofolate; (3S)-Citryl-CoA; (S)-Methylmalonyl-CoA; Crotonoyl-CoA; Propenoyl-CoA; 4-Hydroxybutanoic acid; (3S)-Citramalyl-CoA; 3-Hydroxypropanoate; (S)-3-Hydroxybutanoyl-CoA; (R)-Methylmalonyl-CoA; L-Malyl-CoA; 3-Hydroxypropionyl-CoA; L-erythro-3-Methylmalyl-CoA; 2-Methylfumaryl-CoA; 4-Hydroxybutyryl-CoA; 3-Methylfumaryl-CoA

The pathway described above: Carbon fixation pathways in prokaryotes - Paraburkholderia terrae
KEGG pathway pter00720
Class: Metabolism > Energy metabolism

Carbon fixation is an important pathway for autotrophs living in various environments. Plants and cyanobacteria fix CO2 as organic compounds using solar energy mainly by the reductive pentose phosphate cycle (also called Calvin cycle, Calvin-Benson cycle, or Calvin-Benson-Bassham cycle). There are, at least, five additional carbon fixation pathways known to exist in autotrophic bacteria and archaea, which differ in reducing compounds, energy source, and oxygen sensitivity of enzymes. (i) The reductive citric acid cycle (Arnon-Buchanan cycle) is found in microaerophiles and anaerobes, such as green sulfur bacteria. In one complete turn of this cycle, four molecules of CO2 are fixed by the enzymes that are sensitive to oxygen, resulting in the production of one molecule of oxaloacetate, which is itself an intermediate of the cycle. (ii) The reductive acetyl-CoA pathway (Wood-Ljungdahl pathway) is found in strictly anaerobic bacteria and archaea (Proteobacteria, Planctomycetes, Spirochaetes, and Euryarchaeota), some of which are methane-forming. A bifunctional enzyme, carbon monoxide dehydrogenase/acetyl-CoA synthase, catalyzes the reactions from CO2 to CO and from CO2 to a methyl group, and then to generate acetyl-CoA. (iii) The 3-hydroxypropionate bicycle is found in some green non-sulphur bacteria of the family Chloroflexaceae. In one complete turn of this bicycle, three molecules of bicarbonate are converted into one molecule of pyruvate. In addition, this bicycle provides the secondary benefit of useful intermediates for biosynthesis: acetyl-CoA, glyoxylate, and succinyl-CoA. (iv) The hydroxypropionate-hydroxybutyrate cycle is found in aerobic Crenarchaeota, Acidianus, Metallosphaera, and Sulfolobales. Some of the intermediates and the carboxylation reactions are the same as in the 3-hydroxypropionate bicycle. One complete turn of this cycle generates two molecules of acetyl-CoA, one of which is reutilized in the the cycle and the other is removed for cell material biosynthesis. (v) The dicarboxylate-hydroxybutyrate cycle was named after its intermediates: succinate (a kind of dicarboxylate) and hydroxybutyrate. This cycle has been found only in Ignicoccus hospitals, a strictly anaerobic hyperthermophilic archaea. Recent genome study suggests that this cycle may exist in Desulfurococcales (to which Ignicoccus belongs) and Thermoproteales (a taxon close to the origin of archaea). The first half of the cycle, from acetyl-CoA to succinate-CoA, corresponds to the reductive citric acid cycle and the latter half of the cycle, from succinate-CoA to two molecules of acetyl-CoA, corresponds to the hydroxypropionate-hydroxybutyrate cycle.

## Modules complete in this genome
- Phosphate acetyltransferase-acetate kinase pathway, acetyl-CoA => acetate (M00579)

## Related pathways
- Carbon fixation by Calvin cycle
